Pathway: Glutathione metabolism - Planococcus faecalis
KEGG pathway pfae00480
Organism: Planococcus faecalis (Prokaryotes > Bacteria > Bacilli > Planococcus)
The steps and any description are KEGG's general ones. This genome's genes are matched to them by orthology.
Class: Metabolism > Metabolism of other amino acids

[Glutathione biosynthesis, glutamate => glutathione (module M00118, partly present)]
Step 1: L-Glutamate => gamma-L-Glutamyl-L-cysteine. ATP + L-Glutamate + L-Cysteine <=> ADP + Orthophosphate + gamma-L-Glutamyl-L-cysteine (R00894, EC 6.3.2.2). Catalysed by glutamate---cysteine ligase: AJGP001_09560.
Step 2: gamma-L-Glutamyl-L-cysteine => Glutathione. ATP + gamma-L-Glutamyl-L-cysteine + Glycine <=> ADP + Orthophosphate + Glutathione (R00497, EC 6.3.2.3). Catalysed by glutamate---cysteine ligase / glutathione synthase: AJGP001_09560.

[Further reactions]
* 5-Oxoproline => L-Glutamate. ATP + 5-Oxoproline + 2 H2O <=> ADP + Orthophosphate + L-Glutamate (R00251, EC 3.5.2.9). Catalysed by 5-oxoprolinase (ATP-hydrolysing) subunit A: AJGP001_01300.
* Glutathione => Glutathione disulfide. Hydrogen peroxide + 2 Glutathione <=> Glutathione disulfide + 2 H2O (R00274, EC 1.11.1.9). Catalysed by glutathione peroxidase: AJGP001_16555.
* Glutathione => Cys-Gly + L-Glutamate. Glutathione + H2O <=> Cys-Gly + L-Glutamate (R00494, EC 3.4.19.13). Catalysed by gamma-glutamyltranspeptidase / glutathione hydrolase: AJGP001_14705.
* Cys-Gly => Glycine + L-Cysteine. Cys-Gly + H2O <=> L-Cysteine + Glycine (R00899, EC 3.4.11.1). Catalysed by leucyl aminopeptidase: AJGP001_05870.
* Glutathione + L-Amino acid => (5-L-Glutamyl)-L-amino acid + Cys-Gly. Glutathione + L-Amino acid <=> Cys-Gly + (5-L-Glutamyl)-L-amino acid (R01262, EC 2.3.2.2). Catalysed by gamma-glutamyltranspeptidase / glutathione hydrolase: AJGP001_14705.
* R-S-Glutathione => R-S-Cysteinylglycine + L-Glutamate. R-S-Glutathione + H2O <=> R-S-Cysteinylglycine + L-Glutamate (R03916, EC 2.3.2.2). Catalysed by gamma-glutamyltranspeptidase / glutathione hydrolase: AJGP001_14705.
* R-S-Cysteinylglycine => S-Substituted L-cysteine + Glycine. R-S-Cysteinylglycine + H2O <=> S-Substituted L-cysteine + Glycine (R04951, EC 3.4.11.1). Catalysed by leucyl aminopeptidase: AJGP001_05870.
* NADP+ => NADPH. Isocitrate + NADP+ <=> 2-Oxoglutarate + CO2 + NADPH + H+ (R00267, EC 1.1.1.42). Catalysed by isocitrate dehydrogenase: AJGP001_06755.
* NADP+ => NADPH. 6-Phospho-D-gluconate + NADP+ <=> D-Ribulose 5-phosphate + CO2 + NADPH + H+ (R01528, EC 1.1.1.44). Catalysed by 6-phosphogluconate dehydrogenase: AJGP001_16715.
* Putrescine => Spermidine. S-Adenosylmethioninamine + Putrescine <=> 5'-Methylthioadenosine + Spermidine (R01920, EC 2.5.1.16). Catalysed by spermidine synthase: AJGP001_14165.
* Cadaverine => Aminopropylcadaverine. S-Adenosylmethioninamine + Cadaverine <=> 5'-Methylthioadenosine + Aminopropylcadaverine (R08359, EC 2.5.1.16). Catalysed by spermidine synthase: AJGP001_14165.

[Compounds on the reference map, across all species]
NADPH; NADP+; Acetyl-CoA; L-Glutamate; Glycine; Glutathione; Ascorbate; L-Ornithine; L-Cysteine; Glutathione disulfide; Putrescine; L-Amino acid; Spermidine; gamma-L-Glutamyl-L-cysteine; Spermine; RX; Cys-Gly; Cadaverine; 5-Oxoproline; Trypanothione; R-S-Glutathione; Trypanothione disulfide; Bis-gamma-glutamylcystine; (5-L-Glutamyl)-L-amino acid; Dehydroascorbate; S-Substituted L-cysteine; S-Substituted N-acetyl-L-cysteine; R-S-Cysteinylglycine; Glutathionylspermidine; Glutathionylspermine; Bis(glutathionyl)spermine; Bis(glutathionyl)spermine disulfide; Aminopropylcadaverine; Glutathionylaminopropylcadaverine; Homotrypanothione; Homotrypanothione disulfide; Tryparedoxin; Tryparedoxin disulfide

[Related pathways]
* Arginine biosynthesis; Alanine, aspartate and glutamate metabolism; Cysteine and methionine metabolism; Taurine and hypotaurine metabolism; Cyanoamino acid metabolism
